Cysteine and methionine metabolism - Deinococcus superficialis VB343
KEGG pathway dsj00270
Organism: Deinococcus superficialis VB343 (Prokaryotes > Bacteria > Deinococcota > Deinococcales)
Projected from a reference pathway through KEGG orthologs, so not all of it need apply to this organism.
Only part of this genome's gene assignments is listed here.
Class: Metabolism > Amino acid metabolism

Cysteine and methionine are sulfur-containing amino acids. Cysteine is synthesized from serine through different pathways in different organism groups. In bacteria and plants, cysteine is converted from serine (via acetylserine) by transfer of hydrogen sulfide. In animals, methionine-derived homocysteine is used as sulfur source and its condensation product with serine (cystathionine) is converted to cysteine. Cysteine is metabolized to pyruvate in multiple routes. Methionine is an essential amino acid, which animals cannot synthesize. In bacteria and plants, methionine is synthesized from aspartate. S-Adenosylmethionine (SAM), synthesized from methionine and ATP, is a methyl group donor in many important transfer reactions including DNA methylation for regulation of gene expression. SAM may also be used to regenerate methionine in the methionine salvage pathway.

Reactions:
* L-Methionine => S-Adenosyl-L-methionine. Orthophosphate + Diphosphate + S-Adenosyl-L-methionine <=> ATP + L-Methionine + H2O (R00177, EC 2.5.1.6). Catalysed by S-adenosylmethionine synthetase: metK (ACINK0_02695).
